One subsystem of Path2Models BMID000000140652, a genome-scale metabolic model of Dickeya zeae (strain Ech1591): 11 reactions and 16 genes.
The model assigns no subsystems; reactions are grouped by the KEGG pathway of their KEGG reaction, so a group may be only a fragment of its pathway. Arrows are two-way because the pipeline did not curate directions.

- H(+) + NADH(2-) + (2E)-Octadecenoyl-[acp] <=> Octadecanoyl-[acyl-carrier protein] + NAD(+) in the intracellular. R07765 (EC 1.3.1.93), encoded by fabI.
- H2O + (2E)-Octadecenoyl-[acp] <=> 3-Hydroxyoctadecanoyl-[acp] in the intracellular. R07764 (EC 4.2.1.134), encoded by fabZ.
- H(+) + 3-Oxostearoyl-[acp] + NADPH <=> 3-Hydroxyoctadecanoyl-[acp] + NADP(+) in the intracellular. R07763 (EC 1.1.1.100), encoded by fabG or DD1591_RS14065.
- H(+) + 3-oxooctadecanoyl-CoA(4-) + NADPH <=> 3-hydroxyoctadecanoyl-CoA(4-) + NADP(+) in the intracellular. R07759 (EC 1.1.1.-, 1.1.1.211, 1.1.1.330), encoded by fabG or DD1591_RS14065.
- H2O + trans-2-octadecenoyl-CoA(4-) <=> 3-hydroxyoctadecanoyl-CoA(4-) in the intracellular. R07760 (EC 4.2.1.-, 4.2.1.134, 4.2.1.17, 4.2.1.74), no gene assigned.
- CO(2) + 3-Oxostearoyl-[acp] + holo-[acyl-carrier protein] <=> carboxyacetyl-[acyl-carrier protein] + palmitoyl-[acyl-carrier protein] in the intracellular. R07762 (EC 2.3.1.179, 2.3.1.199, 2.3.1.41), encoded by fabF or fabF or fabB.
- H2O + (2E,6Z,9Z,12Z,15Z,18Z)-Tetracosahexa-2,6,9,12,15,18-enoyl-CoA <=> (6Z,9Z,12Z,15Z,18Z)-3-Hydroxytetracosapenta-6,9,12,15,18-enoyl-CoA in the intracellular. R07951 (EC 4.2.1.-), encoded by fadJ or fadB.
- H2O + palmitoyl-CoA <=> H(+) + palmitate + CoA in the intracellular. Palmitoyl-CoA hydrolase (EC 3.1.2.2, 3.1.2.22), encoded by yciA or tesB or tesA or DD1591_RS02995 or fadD or MetaCyc_GJ85_2237_MONOMER or MetaCyc_GJ85_2967_MONOMER or MetaCyc_GJ85_3080_MONOMER.
- H2O + stearoyl-CoA(4-) <=> H(+) + CoA + stearate in the intracellular. Stearoyl-CoA hydrolase (EC 3.1.2.2, 3.1.2.20), encoded by tesB or tesA.
- H2O + oleoyl-CoA(4-) <=> H(+) + CoA + oleate in the intracellular. Oleoyl-CoA hydrolase (EC 3.1.2.-, 3.1.2.2, 3.1.2.20), encoded by tesB or tesA.
- H2O + (2E,6Z,9Z,12Z,15Z,18Z,21Z)-Tetracosahepta-2,6,9,12,15,18,21-enoyl- CoA <=> (6Z,9Z,12Z,15Z,18Z,21Z)-3-Hydroxytetracosahexa-6,9,12,15,18,21- enoyl-CoA in the intracellular. R07935 (EC 4.2.1.-, 4.2.1.74), encoded by fadJ or fadB.

Subsystem: Biosynthesis of unsaturated fatty acids